Organism: Candidatus Kinetoplastidibacterium desouzai TCC079E. Proteins placed by automatic annotation (unreviewed entries).

Member: thymidylate synthase (EC 2.1.1.45). Genes: thyA (CDSE_0306, M1M2Z2)
  dUMP + (6R)-5,10-methylene-5,6,7,8-tetrahydrofolate = 7,8-dihydrofolate + dTMP [RHEA:12104]

Pathway: dTTP biosynthesis (pyrimidine metabolism) in Candidatus Kinetoplastidibacterium desouzai TCC079E.
